Fructose and mannose metabolism in Salmonella enterica subsp enterica serovar Agona str 01 O 05
Subsystem of AGORA2 Salmonella enterica subsp enterica serovar Agona str 01 O 05, a genome-scale metabolic model of Salmonella enterica subsp enterica serovar Agona str 01 O 05, version 2.01. It holds 29 reactions and 59 genes.

1. alpha-D-mannosyl-3-phosphoglycerate phosphohydrolase (AMPGPH)
   2-(alpha-D-Mannosyl)-3-phosphoglycerate + H2O <=> H+ + 2(alpha-D-Mannosyl)-D-glycerate + phosphate  (cytosol)
   Genes: WP_000127031.1

2. D-Fructose 2-phosphate phosphatase (DF2PP)
   beta-D-Fructose 2-phosphate + H2O <=> D-Fructose + H+ + phosphate  (cytosol)
   Genes: WP_000830109.1

3. Hexokinase (D-Fructose:ATP) (HEX7), EC 2.7.1.1, 2.7.1.4
   ATP + D-Fructose => ADP + D-Fructose 6-phosphate + H+  (cytosol)
   Genes: WP_001219283.1 or SA01_RS21340

4. ADP:D-fructose-6-phosphate 1-phosphotransferase (ADP1P)
   ADP + D-Fructose 6-phosphate <=> AMP + D-Fructose 1,6-bisphosphate + H+  (cytosol)
   Genes: WP_000350272.1 or SA01_RS22390 or WP_000844730.1 or SA01_RS24620 or WP_001520529.1

5. mannitol-1-phosphate 5-dehydrogenase (M1PD), EC 1.1.1.17
   D-Mannitol 1-phosphate + NAD+ <=> D-Fructose 6-phosphate + H+ + NADH  (cytosol)
   Genes: (SA01_RS21845 or WP_031602417.1) or (WP_031602417.1 or SA01_RS21845)

6. Mannose-6-Phosphate Isomerase (MAN6PI), EC 5.3.1.8
   D-Mannose 6-phosphate <=> D-Fructose 6-phosphate  (cytosol)
   Genes: SA01_RS15015 or WP_001170625.1 or SA01_RS21360 or SA01_RS20485 or SA01_RS20380

7. sorbitol-6-phosphate dehydrogenase (SBTPD), EC 1.1.1.140
   NAD+ + D-Sorbitol 6-phosphate <=> D-Fructose 6-phosphate + H+ + NADH  (cytosol)
   Genes: SA01_RS07090 or SA01_RS07090

8. Ketohexokinase (KHK), EC 2.7.1.3
   ATP + D-Fructose => ADP + D-Fructose 1-phosphate + H+  (cytosol)
   Genes: SA01_RS12400

9. D-Fructose 1-Phosphate D-Glyceraldehyde-3-Phosphate-Lyase (FBA2), EC 4.1.2.13
   D-Fructose 1-phosphate <=> Dihydroxyacetone phosphate + D-Glyceraldehyde  (cytosol)
   Genes: SA01_RS08245

10. L-fuculose 1-phosphate aldolase (FCLPA), EC 4.1.2.17
   L-Fuculose 1-phosphate <=> Dihydroxyacetone phosphate + (S)-lactaldehyde  (cytosol)
   Genes: SA01_RS07795 or SA01_RS10845

11. Rhamnulose-1-phosphate aldolase (RMPA), EC 4.1.2.19
   L-Rhamnulose 1-phosphate <=> Dihydroxyacetone phosphate + (S)-lactaldehyde  (cytosol)
   Genes: WP_001179685.1 or SA01_RS21230

12. Triokinase (TRIOK), EC 2.7.1.28
   ATP + D-Glyceraldehyde => ADP + Glyceraldehyde 3-phosphate + H+  (cytosol)
   Genes: WP_000706331.1 or SA01_RS16100 or SA01_RS12030 or SA01_RS07725 or WP_000706369.1 or WP_000706487.1

13. xylose isomerase (XYLI2), EC 5.3.1.5
   D-glucose <=> D-Fructose  (cytosol)
   Genes: (SA01_RS21710 or WP_001149561.1) or (WP_000790027.1 or SA01_RS14755)

14. ATP:erythritol 4-phosphotransferase (ETLPT)
   ATP + Erythritol <=> ADP + D-Erythritol 4-phosphate  (cytosol)
   Genes: SA01_RS21435 or WP_000136808.1

15. Fructose-2, 6-Bisphosphate 2-Phosphatase (FBP26), EC 3.1.3.46
   beta-D-fructofuranose 2,6-bisphosphate(4-) + H2O => D-Fructose 6-phosphate + phosphate  (cytosol)
   Genes: SA01_RS23555 or SA01_RS21530 or SA01_RS16250

16. L-fucose isomerase (FCI), EC 5.3.1.25
   L-fucose <=> L-fuculose  (cytosol)
   Genes: SA01_RS07805 or WP_000724126.1

17. L-fuculokinase (FCLK), EC 2.7.1.51
   ATP + L-fuculose => ADP + L-Fuculose 1-phosphate + H+  (cytosol)
   Genes: WP_000806795.1 or SA01_RS07810

18. Fucokinase (FK), EC 2.7.1.52
   ATP + L-fucose => ADP + L-Fucose 1-phosphate + H+  (cytosol)
   Genes: WP_000091249.1 or SA01_RS26960

19. Mannose-1-Phosphate Guanylyltransferase (GDP) (MAN1PT2), EC 2.7.7.22
   GDP + H+ + D-Mannose 1-phosphate => GDP-alpha-D-mannose(2-) + phosphate  (cytosol)
   Genes: (SA01_RS20485 or SA01_RS20380) or (SA01_RS20485 or SA01_RS20380)

20. GDP-D-Mannose Dehydratase (GMAND), EC 4.2.1.47
   GDP-alpha-D-mannose(2-) => GDP-4-dehydro-6-deoxy-alpha-D-mannose(2-) + H2O  (cytosol)
   Genes: SA01_RS20360 or WP_000048160.1

21. GDP-L-Fucose Synthase (GFUCS), EC 1.1.1.271
   GDP-4-dehydro-6-deoxy-alpha-D-mannose(2-) + H+ + NADPH => GDP-L-fucose(2-) + NADP+  (cytosol)
   Genes: SA01_RS20365

22. Alpha-galactosidase (EC 3.2.1.22) (MANA4)
   H2O + mannotriose (beta-1,4) <=> D-Galactose + Melibiose  (cytosol)
   Genes: SA01_RS11395

23. mannitol:NAD+ 1-oxidoreductase (MNLOR)
   D-Mannitol + NAD+ <=> H+ + D-Mannose + NADH  (cytosol)
   Genes: WP_000965537.1

24. Hexokinase (D-Mannose:ATP) (HEX4), EC 2.7.1.1, 2.7.1.7
   ATP + D-Mannose => ADP + H+ + D-Mannose 6-phosphate  (cytosol)

25. Phosphomannomutase (PMANM), EC 5.4.2.8
   D-Mannose 1-phosphate <=> D-Mannose 6-phosphate  (cytosol)
   Genes: SA01_RS20385 or WP_001103634.1 or SA01_RS20490

26. L-rhamnose isomerase (RMI), EC 5.3.1.14
   L-Rhamnose <=> L-Rhamnulose  (cytosol)
   Genes: (WP_000211462.1 or SA01_RS21235) or (WP_000211462.1 or SA01_RS21235)

27. rhamnulokinase (RMK), EC 2.7.1.5
   ATP + L-Rhamnulose => ADP + H+ + L-Rhamnulose 1-phosphate  (cytosol)
   Genes: WP_000143953.1 or SA01_RS21240

28. D-Sorbitol Dehydrogenase (D-Fructose Producing) (SBTD_D2), EC 1.1.1.14, 1.1.1.15
   NAD+ + D-glucitol => D-Fructose + H+ + NADH  (cytosol)

29. salicylaldehyde:NAD+ oxidoreductase (SCALDOR)
   H2O + NAD+ + Salicylaldehyde <=> 2 H+ + NADH + Salicylic acid, o-Hydroxybenzoic acid  (cytosol)
   Genes: WP_000799940.1 or WP_001289141.1 or SA01_RS10330